Phosphatidylethanolamine biosynthesis in Alkanindiges illinoisensis

Class: Phospholipid metabolism. Proteins placed by automatic annotation (unreviewed entries).

Sub-pathway: phosphatidylethanolamine from CDP-diacylglycerol
Step 2 of 2: phosphatidylserine decarboxylase (EC 4.1.1.65). Genes: psd (E2B99_09290, A0A4Y7XBG0)
  a 1,2-diacyl-sn-glycero-3-phospho-L-serine + H(+) = a 1,2-diacyl-sn-glycero-3-phosphoethanolamine + CO2 [RHEA:20828]
